NAD Metabolism in Moraxella osloensis CCUG 350
Subsystem of EMBL GEMs Moraxella osloensis CCUG 350, a genome-scale metabolic model of Moraxella osloensis CCUG 350. It holds 5 reactions and 4 genes.
The model file names no subsystems; reactions are grouped by the subsystem or pathway that their identifiers have in BiGG, VMH, KEGG or MetaCyc, so a group may be only a fragment of its pathway.

- ATP + Deamino-NAD+ + L-Glutamine + H2O => AMP + L-Glutamate + H+ + NAD+ + Diphosphate in the cytosol. Nicotinate-mononucleotide adenylyltransferase (EC 6.3.5.1), encoded by WP_062334926.1.
- H+ + Nicotinamide + 5-Phospho-alpha-D-ribose 1-diphosphate => NMN + Diphosphate in the cytosol. NMN synthetase (EC 2.4.2.12), encoded by AXE82_RS05665 [WP_062332386_1].
- H2O + NMN => Phosphate + N Ribosylnicotinamide C11H15N2O5 in the cytosol. Nicotinamide ribonucleotide phosphohydrolase (EC 3.1.3.5), encoded by sucC [WP_062332367_1] or AXE82_RS06470 [WP_062332734_1].
- ATP + Nicotinate D-ribonucleoside => ADP + H+ + Nicotinate D-ribonucleotide in the cytosol. Nicotinate D-ribonucleotide synthase (ATP) (EC 2.7.1.173), encoded by sucC [WP_062332367_1] or AXE82_RS06470 [WP_062332734_1].
- H2O + Nicotinate D-ribonucleotide => Phosphate + Nicotinate D-ribonucleoside in the cytosol. 5'-nucleotidase (EC 3.1.3.5), no gene assigned.